Pathway: Starch and sucrose metabolism - Equus caballus (horse)
KEGG pathway ecb00500
Organism: Equus caballus (horse) (Eukaryotes > Animals > Mammals > Perissodactyla)
The steps and any description are KEGG's general ones. This genome's genes are matched to them by orthology.
Class: Metabolism > Carbohydrate metabolism

Glycogen biosynthesis, glucose-1P => glycogen/starch (module M00854, complete in this genome):
(1) D-Glucose 1-phosphate => UDP-glucose. UTP + D-Glucose 1-phosphate <=> Diphosphate + UDP-glucose (R00289, EC 2.7.7.9). Catalysed by UTP--glucose-1-phosphate uridylyltransferase: UGP2 (100051543).
(2) UDP-glucose => Amylose. UDP-glucose + Amylose <=> UDP + Amylose (R00292, EC 2.4.1.11). Catalysed by glycogen synthase: GYS1 (100054723), GYS2 (100064264); glycogenin: GYG1 (100058811), GYG2 (100064536).
(3) From the substrate of step 1: D-Glucose 1-phosphate => ADP-glucose. Reaction R00948. No gene is listed for this step.
(4) ADP-glucose => Amylose. Reaction R02421. No gene is listed for this step.
(5) Amylose <=> Starch (R02110, EC 2.4.1.18). Catalysed by 1,4-alpha-glucan branching enzyme: GBE1 (100034152).

Glycogen degradation, glycogen => glucose-6P (module M00855, complete in this genome):
(1) Starch => D-Glucose 1-phosphate. Starch + Orthophosphate <=> Amylose + D-Glucose 1-phosphate (R02111, EC 2.4.1.1). Catalysed by glycogen phosphorylase: PYGM (100050345), PYGB (100057085), PYGL (100066726); glycogen debranching enzyme: AGL (100050695).
(2) D-Glucose 1-phosphate <=> D-Glucose 6-phosphate (R08639, EC 5.4.2.2). Catalysed by phosphoglucomutase: PGM1 (100069980).

Further reactions:
* D-Glucose => D-Glucose 6-phosphate. ATP + D-Glucose <=> ADP + D-Glucose 6-phosphate (R00299, EC 2.7.1.1, 2.7.1.2). Catalysed by hexokinase: HK2 (100009677), HK3 (100068725), HKDC1 (100072686), HK1 (100072687); glucokinase: GCK (100051836).
* D-Glucose 6-phosphate => D-Glucose. D-Glucose 6-phosphate + H2O <=> D-Glucose + Orthophosphate (R00303, EC 3.1.3.9). Catalysed by glucose-6-phosphatase: G6PC1 (100052233), G6PC2 (100062750), G6PC3 (100064862).
* alpha,alpha-Trehalose => D-Glucose. alpha,alpha-Trehalose + H2O <=> 2 D-Glucose (R00010, EC 3.2.1.28). Catalysed by alpha,alpha-trehalase: TREH (100071276).
* D-Glucose 6-phosphate <=> D-Fructose 6-phosphate (R00771, EC 5.3.1.9). Catalysed by glucose-6-phosphate isomerase: GPI (100057160).
* D-Glucose 1-phosphate => alpha-D-Glucose 1,6-bisphosphate. 3-Phospho-D-glyceroyl phosphate + D-Glucose 1-phosphate <=> 3-Phospho-D-glycerate + alpha-D-Glucose 1,6-bisphosphate (R01660, EC 2.7.1.106). Catalysed by glucose-1,6-bisphosphate synthase: PGM2L1 (100052026).
* Cellobiose => D-Glucose. Cellobiose + H2O <=> 2 D-Glucose (R00306, EC 3.2.1.21). Catalysed by beta-glucosidase: GBA3 (100067990).
* Cellodextrin => Cellobiose + D-Glucose. Cellodextrin + (n-2) H2O <=> (n-2) D-Glucose + Cellobiose (R02887, EC 3.2.1.21). Catalysed by beta-glucosidase: GBA3.
* Starch => D-Glucose. Starch + H2O <=> D-Glucose + Starch (R01790, EC 3.2.1.3). Catalysed by maltase-glucoamylase: MGAM (100064486), MGAM2 (100065270).
* Starch <=> Dextrin + Maltose (R02112, EC 3.2.1.1). Catalysed by alpha-amylase: 100049851, 100051073.
* Maltose => D-Glucose. Maltose + H2O <=> 2 D-Glucose (R00028, EC 3.2.1.20). Catalysed by maltase-glucoamylase: MGAM, MGAM2; lysosomal alpha-glucosidase: GAA (100056675); neutral alpha-glucosidase C: GANC (100070973).
* Dextrin => D-Glucose. Dextrin + H2O <=> D-Glucose + Dextrin (R01791, EC 3.2.1.10, 3.2.1.3). Catalysed by sucrase-isomaltase: SI (100063242); maltase-glucoamylase: MGAM, MGAM2.
* Maltodextrin => Maltose. Maltodextrin + H2O <=> Maltose (R11262, EC 3.2.1.1). Catalysed by alpha-amylase: 100049851, 100051073.
* UDP-glucose => D-Glucose 1-phosphate. UDP-glucose + H2O <=> UMP + D-Glucose 1-phosphate (R00287, EC 3.6.1.9). Catalysed by ectonucleotide pyrophosphatase/phosphodiesterase family member 1/3: ENPP3 (100067583), LOC100073089 (100073089), ENPP1 (100073097).
* Sucrose => D-Glucose + D-Fructose. Sucrose + H2O <=> D-Fructose + D-Glucose (R00801, EC 3.2.1.10, 3.2.1.20, 3.2.1.48). Catalysed by sucrase-isomaltase: SI; maltase-glucoamylase: MGAM, MGAM2; lysosomal alpha-glucosidase: GAA; neutral alpha-glucosidase C: GANC.
* D-Fructose => D-Fructose 6-phosphate. ATP + D-Fructose <=> ADP + D-Fructose 6-phosphate (R00760, EC 2.7.1.1). Catalysed by hexokinase: HK2, HK3, HKDC1, HK1.
* Isomaltose => D-Glucose. Isomaltose + H2O <=> alpha-D-Glucose + D-Glucose (R01718, EC 3.2.1.10). Catalysed by sucrase-isomaltase: SI.
* beta-D-Glucoside => D-Glucose. beta-D-Glucoside + H2O <=> D-Glucose + ROH (R03527, EC 3.2.1.21). Catalysed by beta-glucosidase: GBA3.

Other genes on the map:
* PGM2 (100064893): phosphoglucomutase-2 [K15779; EC 5.4.2.2, 5.4.2.7]

Modules complete in this genome:
* Glycogen degradation, glycogen => glucose-6P (M00855)
* Glycogen biosynthesis, glucose-1P => glycogen/starch (M00854)
